A KEGG organism pathway
Organism: Allomeiothermus silvanus (Prokaryotes > Bacteria > Deinococcota > Allomeiothermus)
Projected from a reference pathway through KEGG orthologs, so not all of it need apply to this organism.

Reactions:
* L-Glutamate => L-Glutamyl 5-phosphate. ATP + L-Glutamate <=> ADP + L-Glutamyl 5-phosphate (R00239, EC 2.7.2.11). Catalysed by glutamate 5-kinase: Mesil_2670.
* L-Glutamyl 5-phosphate => L-Glutamate 5-semialdehyde. L-Glutamate 5-semialdehyde + Orthophosphate + NADP+ <=> L-Glutamyl 5-phosphate + NADPH + H+ (R03313, EC 1.2.1.41). Catalysed by glutamate-5-semialdehyde dehydrogenase: Mesil_2671.

Compounds on the reference map, across all species:
CoA; L-Glutamate; Malonyl-CoA; L-Cysteine; L-Proline; Pantetheine; Pantetheine 4'-phosphate; L-Glutamate 5-semialdehyde; L-Glutamyl 5-phosphate; (S)-1-Pyrroline-5-carboxylate; Thienamycin; (5R)-Carbapen-2-em-3-carboxylate; Epithienamycin E; (2S,5S)-trans-Carboxymethylproline; (3S,5S)-Carbapenam-3-carboxylic acid; 8-Dehydroxythienamycin; Northienamycin; OA-6129 B1; OA-6129 B2; N-Acetylthienamycin; Epithienamycin F; OA-6129 A; OA-6129 C; MM 4550; Deacetylepithienamycin F; C20817; C20818; C20819; 2,3-Dihydrothienamycin; C20821; C20822; C20823

The pathway described above: Carbapenem biosynthesis - Allomeiothermus silvanus
KEGG pathway msv00332
Class: Metabolism > Biosynthesis of other secondary metabolites

Carbapenems are broad-spectrum beta-lactam antibiotics, which are often considered as the antibiotics of last resort. A naturally occurring carbapenem, thienamycin, was first discovered in Streptomyces cattleya. This diagram shows how a simple carbapenem, carbapenem-3-carboxylate, is synthesized from malonyl-CoA and pyrroline-5-carboxylate. For structurally complex carbapenems, such as thienamycin, olivanic acid, epi-thienamycin and carbapenems of the OA-6129 group, uncertainty remains about the mechanism and timing for the inversion of the C-5 carbapenam bridgehead, the desaturation of the C-2/C-3 bond and the attachment of the C-2 and C-6 side chains.

Related pathways:
* Arginine and proline metabolism
